HADH: predicted functional interactions
Reactome functional interaction network. Organism: Homo sapiens.

- HADH has a predicted functional interaction (classifier score) with ACAA2 (0.88), ECI1 (0.90).